Eps8
Organism: Mus musculus (translated from human by orthology)
Modification: phosphorylation
Evidence: text mining, prediction, high-throughput screens or automatic expansion of pathway diagrams; not curated as such by hand; the effect may be indirect
Protein name: Epidermal growth factor receptor kinase substrate 8

Proteins and sites reported downstream:
- Cdh5: Ser665 [REACH; PMID 26668327]